Pathway: Pyruvate metabolism - Neisseria flavescens
KEGG pathway nfv00620
Organism: Neisseria flavescens (Prokaryotes > Bacteria > Betaproteobacteria > Neisseria)
Projected from a reference pathway through KEGG orthologs, so not all of it need apply to this organism.
Class: Metabolism > Carbohydrate metabolism

## Pyruvate oxidation, pyruvate => acetyl-CoA (module M00307, complete in this genome)
1) Pyruvate + Thiamin diphosphate => 2-(alpha-Hydroxyethyl)thiamine diphosphate. Pyruvate + Thiamin diphosphate <=> 2-(alpha-Hydroxyethyl)thiamine diphosphate + CO2 (R00014, EC 1.2.4.1). Catalysed by pyruvate dehydrogenase E1 component: aceE (FAH67_04345).
2) 2-(alpha-Hydroxyethyl)thiamine diphosphate + Enzyme N6-(lipoyl)lysine <=> [Dihydrolipoyllysine-residue acetyltransferase] S-acetyldihydrolipoyllysine + Thiamin diphosphate (R03270, EC 1.2.4.1). Catalysed by pyruvate dehydrogenase E1 component: aceE.
3) [Dihydrolipoyllysine-residue acetyltransferase] S-acetyldihydrolipoyllysine <=> Acetyl-CoA + Enzyme N6-(dihydrolipoyl)lysine. Acetyl-CoA + Enzyme N6-(dihydrolipoyl)lysine <=> CoA + [Dihydrolipoyllysine-residue acetyltransferase] S-acetyldihydrolipoyllysine (R02569, EC 2.3.1.12). Catalysed by pyruvate dehydrogenase E2 component (dihydrolipoyllysine-residue acetyltransferase): aceF (FAH67_04350).
Alternative to steps 1-3: Pyruvate => Acetyl-CoA. Pyruvate + CoA + NAD+ <=> Acetyl-CoA + CO2 + NADH + H+ (R00209, EC 1.2.1.104). Catalysed by pyruvate dehydrogenase E1 component: aceE; dihydrolipoyl dehydrogenase: FAH67_05435, lpdA (FAH67_00995), lpdA (FAH67_04355); pyruvate dehydrogenase E2 component (dihydrolipoyllysine-residue acetyltransferase): aceF.
4) Enzyme N6-(dihydrolipoyl)lysine <=> Enzyme N6-(lipoyl)lysine. Enzyme N6-(dihydrolipoyl)lysine + NAD+ <=> Enzyme N6-(lipoyl)lysine + NADH + H+ (R07618, EC 1.8.1.4). Catalysed by dihydrolipoyl dehydrogenase: FAH67_05435, lpdA.

## Phosphate acetyltransferase-acetate kinase pathway, acetyl-CoA => acetate (module M00579, complete in this genome)
1) Acetyl-CoA <=> Acetyl phosphate. Acetyl-CoA + Orthophosphate <=> CoA + Acetyl phosphate (R00230, EC 2.3.1.8). Catalysed by phosphate acetyltransferase: FAH67_01525.
2) Acetyl phosphate <=> Acetate. ATP + Acetate <=> ADP + Acetyl phosphate (R00315, EC 2.7.2.1). Catalysed by acetate kinase: FAH67_03965.

## CAM (Crassulacean acid metabolism), dark (module M00168, complete in this genome)
1) Phosphoenolpyruvate + CO2 => Oxaloacetate. Orthophosphate + Oxaloacetate <=> H2O + Phosphoenolpyruvate + CO2 (R00345, EC 4.1.1.31). Catalysed by phosphoenolpyruvate carboxylase: FAH67_00090.
2) Oxaloacetate <=> (S)-Malate. (S)-Malate + NAD+ <=> Oxaloacetate + NADH + H+ (R00342, EC 1.1.1.37). Catalysed by malate dehydrogenase: FAH67_03625.

## Further reactions
(S)-Malate <=> Pyruvate + CO2. (S)-Malate + NADP+ <=> Pyruvate + CO2 + NADPH + H+ (R00216, EC 1.1.1.40). Catalysed by malate dehydrogenase (oxaloacetate-decarboxylating)(NADP+): FAH67_05530.
Pyruvate <=> Phosphoenolpyruvate. ATP + Pyruvate + H2O <=> AMP + Phosphoenolpyruvate + Orthophosphate (R00199, EC 2.7.9.2). Catalysed by pyruvate, water dikinase: ppsA (FAH67_05930).
Phosphoenolpyruvate => Pyruvate. ATP + Pyruvate <=> ADP + Phosphoenolpyruvate (R00200, EC 2.7.1.40). Catalysed by pyruvate kinase: pyk (FAH67_09780).
Acetyl-CoA + Formate <=> Pyruvate. Acetyl-CoA + Formate <=> CoA + Pyruvate (R00212, EC 2.3.1.54). Catalysed by formate C-acetyltransferase: pflB (FAH67_03320).
Acetyl-CoA => Malonyl-CoA. ATP + Acetyl-CoA + HCO3- <=> ADP + Orthophosphate + Malonyl-CoA (R00742, EC 6.4.1.2). Catalysed by acetyl-CoA carboxylase, biotin carboxylase subunit: accC (FAH67_10860); acetyl-CoA carboxylase carboxyl transferase subunit alpha: FAH67_04520; acetyl-CoA carboxylase carboxyl transferase subunit beta: FAH67_02015; acetyl-CoA carboxylase biotin carboxyl carrier protein: FAH67_10870.
Acetyl-CoA => alpha-Isopropylmalate. alpha-Isopropylmalate + CoA <=> Acetyl-CoA + 3-Methyl-2-oxobutanoic acid + H2O (R01213, EC 2.3.3.13). Catalysed by 2-isopropylmalate synthase: FAH67_03575.
Pyruvate <=> (R)-Lactate. (R)-Lactate + Quinone <=> Pyruvate + Hydroquinone (R11591, EC 1.1.5.12). Catalysed by D-lactate dehydrogenase (quinone): FAH67_04635.
(R)-Lactate <=> Pyruvate. (R)-Lactate + NAD+ <=> Pyruvate + NADH + H+ (R00704, EC 1.1.1.28). Catalysed by D-lactate dehydrogenase (quinone): FAH67_04635.
Phosphoenolpyruvate => Pyruvate. Nucleoside triphosphate + Pyruvate <=> NDP + Phosphoenolpyruvate (R02320, EC 2.7.1.40). Catalysed by pyruvate kinase: pyk.
(S)-Malate <=> Fumarate. (S)-Malate <=> Fumarate + H2O (R01082, EC 4.2.1.2). Catalysed by fumarate hydratase, class I: FAH67_02715; fumarate hydratase, class II: fumC (FAH67_01395).
(S)-Malate <=> Oxaloacetate. (S)-Malate + FAD <=> Oxaloacetate + FADH2 (R01257, EC 1.1.5.4). Catalysed by malate dehydrogenase (quinone): FAH67_10315.
(S)-Lactate => Pyruvate. (S)-Lactate + 2 Ferricytochrome c <=> Pyruvate + 2 Ferrocytochrome c + 2 H+ (R00196, EC 1.1.2.3). Catalysed by L-lactate dehydrogenase (cytochrome): FAH67_03440.
Acetaldehyde <=> Acetyl-CoA. Acetaldehyde + CoA + NAD+ <=> Acetyl-CoA + NADH + H+ (R00228, EC 1.2.1.10). Catalysed by acetaldehyde dehydrogenase / alcohol dehydrogenase: adhE (FAH67_08100).
Acetaldehyde <=> Acetate. Acetaldehyde + NAD+ + H2O <=> Acetate + NADH + H+ (R00710, EC 1.2.1.3). Catalysed by aldehyde dehydrogenase (NAD+): FAH67_06180.
Ethanol <=> Acetaldehyde. Ethanol + NAD+ <=> Acetaldehyde + NADH + H+ (R00754, EC 1.1.1.1). Catalysed by acetaldehyde dehydrogenase / alcohol dehydrogenase: adhE; alcohol dehydrogenase, propanol-preferring: adhP (FAH67_06175).
(R)-S-Lactoylglutathione => (R)-Lactate. (R)-S-Lactoylglutathione + H2O <=> Glutathione + (R)-Lactate (R01736, EC 3.1.2.6). Catalysed by hydroxyacylglutathione hydrolase: gloB (FAH67_03700), FAH67_09160.
Methylglyoxal => Pyruvate. Methylglyoxal + NAD+ + H2O <=> Pyruvate + NADH + H+ (R00203, EC 1.2.1.22). Catalysed by lactaldehyde dehydrogenase / glycolaldehyde dehydrogenase: aldA (FAH67_10145).
(S)-Lactaldehyde => (S)-Lactate. (S)-Lactaldehyde + NAD+ + H2O <=> (S)-Lactate + NADH + H+ (R01446, EC 1.2.1.22). Catalysed by lactaldehyde dehydrogenase / glycolaldehyde dehydrogenase: aldA.
(R)-S-Lactoylglutathione <=> Methylglyoxal. (R)-S-Lactoylglutathione <=> Glutathione + Methylglyoxal (R02530, EC 4.4.1.5). Catalysed by lactoylglutathione lyase: gloA (FAH67_05125).

## Modules complete in this genome
Phosphate acetyltransferase-acetate kinase pathway, acetyl-CoA => acetate (M00579)
CAM (Crassulacean acid metabolism), dark (M00168)
Pyruvate oxidation, pyruvate => acetyl-CoA (M00307)
